Glycerophospholipid metabolism - Fusobacterium hominis
KEGG pathway fho00564
Organism: Fusobacterium hominis (Prokaryotes > Bacteria > Fusobacteriota > Fusobacterium)
The steps and any description are KEGG's general ones. This genome's genes are matched to them by orthology.
Class: Metabolism > Lipid metabolism

[Phosphatidylethanolamine (PE) biosynthesis, PA => PS => PE (module M00093, complete in this genome)]
Step 1: Phosphatidate => CDP-diacylglycerol. CTP + Phosphatidate <=> Diphosphate + CDP-diacylglycerol (R01799, EC 2.7.7.41). Catalysed by phosphatidate cytidylyltransferase: H9Q81_08650.
Step 2: CDP-diacylglycerol => Phosphatidylserine. CDP-diacylglycerol + L-Serine <=> CMP + Phosphatidylserine (R01800, EC 2.7.8.8). Catalysed by CDP-diacylglycerol---serine O-phosphatidyltransferase: pssA (H9Q81_00805).
Step 3: Phosphatidylserine => Phosphatidylethanolamine. Phosphatidylserine <=> Phosphatidylethanolamine + CO2 (R02055, EC 4.1.1.65). Catalysed by phosphatidylserine decarboxylase: H9Q81_04810.

[Further reactions]
1,2-Diacyl-sn-glycerol => Phosphatidate. ATP + 1,2-Diacyl-sn-glycerol <=> ADP + Phosphatidate (R02240, EC 2.7.1.107). Catalysed by diacylglycerol kinase (ATP): H9Q81_01050.
sn-Glycero-3-phosphocholine => sn-Glycerol 3-phosphate + Choline. sn-Glycero-3-phosphocholine + H2O <=> Choline + sn-Glycerol 3-phosphate (R01030, EC 3.1.4.46). Catalysed by glycerophosphoryl diester phosphodiesterase: H9Q81_05535.
sn-Glycerol 3-phosphate <=> Glycerone phosphate. sn-Glycerol 3-phosphate + NAD+ <=> Glycerone phosphate + NADH + H+ (R00842, EC 1.1.1.94). Catalysed by glycerol-3-phosphate dehydrogenase (NAD(P)+): H9Q81_01815.
sn-Glycerol 3-phosphate <=> Glycerone phosphate. sn-Glycerol 3-phosphate + NADP+ <=> Glycerone phosphate + NADPH + H+ (R00844, EC 1.1.1.94). Catalysed by glycerol-3-phosphate dehydrogenase (NAD(P)+): H9Q81_01815.
sn-Glycerol 3-phosphate <=> Glycerone phosphate. sn-Glycerol 3-phosphate + FAD <=> Glycerone phosphate + FADH2 (R00848, EC 1.1.5.3). Catalysed by glycerol-3-phosphate dehydrogenase: H9Q81_00140, H9Q81_07915.
sn-Glycerol 3-phosphate => 1-Acyl-sn-glycerol 3-phosphate. Acyl phosphate + sn-Glycerol 3-phosphate <=> 1-Acyl-sn-glycerol 3-phosphate + Orthophosphate (R12241, EC 2.3.1.275). Catalysed by acyl phosphate:glycerol-3-phosphate acyltransferase: plsY (H9Q81_01810).
sn-Glycero-3-phosphoethanolamine => Ethanolamine + sn-Glycerol 3-phosphate. sn-Glycero-3-phosphoethanolamine + H2O <=> Ethanolamine + sn-Glycerol 3-phosphate (R01470, EC 3.1.4.46). Catalysed by glycerophosphoryl diester phosphodiesterase: H9Q81_05535.
CDP-diacylglycerol => Phosphatidylglycerophosphate. CDP-diacylglycerol + sn-Glycerol 3-phosphate <=> CMP + Phosphatidylglycerophosphate (R01801, EC 2.7.8.5). Catalysed by CDP-diacylglycerol---glycerol-3-phosphate 3-phosphatidyltransferase: pgsA (H9Q81_01785).
Phosphatidylglycerophosphate => Phosphatidylglycerol. Phosphatidylglycerophosphate + H2O <=> Phosphatidylglycerol + Orthophosphate (R02029, EC 3.1.3.27). Catalysed by phosphatidylglycerophosphatase A: H9Q81_01525.
Phosphatidylglycerol => Cardiolipin. 2 Phosphatidylglycerol <=> Cardiolipin + Glycerol (R07390, EC 2.7.8.-). Catalysed by cardiolipin synthase A/B: cls (H9Q81_02215).

[Modules complete in this genome]
Phosphatidylethanolamine (PE) biosynthesis, PA => PS => PE (M00093)
